Glycine, serine and threonine metabolism in Azoarcus sp. KH32C
Subsystem of KBase model GCF_000349945.1, a genome-scale metabolic model of Azoarcus sp. KH32C. It holds 24 reactions and 41 genes.
The model file names no subsystems; reactions are grouped by the subsystem or pathway that their identifiers have in BiGG, VMH, KEGG or MetaCyc, so a group may be only a fragment of its pathway.

reaction | equation | compartment | EC | gene rule | PMID
rxn00337_c0: ATP:L-aspartate 4-phosphotransferase | ATP + L-Aspartate <-> ADP + 4-Phospho-L-aspartate | cytosol | 2.7.2.4 | AZKH_RS17270 | -
rxn01643_c0: L-Aspartate-4-semialdehyde:NADP+ oxidoreductase (phosphorylating) | NADPH + H+ + 4-Phospho-L-aspartate -> NADP + Phosphate + L-Aspartate4-semialdehyde | cytosol | 1.2.1.11 | AZKH_RS15400 | -
rxn01301_c0: L-Homoserine:NAD+ oxidoreductase | NAD + L-Homoserine <-> NADH + H+ + L-Aspartate4-semialdehyde | cytosol | 1.1.1.3 | AZKH_RS14620 | -
rxn01302_c0: L-Homoserine:NADP+ oxidoreductase | NADP + L-Homoserine <-> NADPH + H+ + L-Aspartate4-semialdehyde | cytosol | 1.1.1.3 | AZKH_RS14620 | -
rxn01102_c0: ATP:(R)-glycerate 3-phosphotransferase | ATP + Glycerate <-> ADP + H+ + 3-Phosphoglycerate | cytosol | 2.7.1.31 | AZKH_RS16805 and AZKH_RS12930 | -
rxn01101_c0: 3-Phospho-D-glycerate:NAD+ 2-oxidoreductase | NAD + 3-Phosphoglycerate <-> NADH + H+ + 3-Phosphonooxypyruvate | cytosol | 1.1.1.95 | AZKH_RS12500 and AZKH_RS12530 and AZKH_RS09500 | -
rxn02914_c0: 3-Phosphoserine:2-oxoglutarate aminotransferase | 2-Oxoglutarate + phosphoserine <-> L-Glutamate + 3-Phosphonooxypyruvate | cytosol | 2.6.1.52 | AZKH_RS04080 and AZKH_RS17630 | -
rxn00433_c0: Sarcosine:oxygen oxidoreductase (demethylating) | H2O + O2 + Sarcosine -> H2O2 + Glycine + Formaldehyde | cytosol | 1.5.3.1 | AZKH_RS23740 and AZKH_RS23750 | -
rxn00692_c0: 5,10-Methylenetetrahydrofolate:glycine hydroxymethyltransferase | H2O + Glycine + 5-10-Methylenetetrahydrofolate <-> L-Serine + Tetrahydrofolate | cytosol | 2.1.2.1 | AZKH_RS23760 and AZKH_RS26060 and AZKH_RS04990 | -
rxn00165_c0: L-serine ammonia-lyase | L-Serine -> NH3 + Pyruvate | cytosol | 4.2.1.13, 4.3.1.17, 4.3.1.19 | AZKH_RS23755 and AZKH_RS26055 | -
rxn01964_c0: L-serine hydro-lyase [adding 1-C-(indol-3-yl)glycerol 3-phosphate; L-tryptophan and glyceraldehyde-3-phosphate-forming] | L-Serine + Indoleglycerol phosphate -> H2O + L-Tryptophan + Glyceraldehyde3-phosphate | cytosol | 4.2.1.20 | AZKH_RS15370 and AZKH_RS15375 | -
rxn06600_c0: S-aminomethyldihydrolipoylprotein:(6S)-tetrahydrofolate aminomethyltransferase (ammonia-forming) | Tetrahydrofolate + S-Aminomethyldihydrolipoylprotein -> NH3 + 5-10-Methylenetetrahydrofolate + Dihydrolipolprotein | cytosol | 2.1.2.10 | AZKH_RS11050 and AZKH_RS11045 and AZKH_RS26050 and AZKH_RS26070 | -
rxn06493_c0: dihydrolipoylprotein:NAD+ oxidoreductase | NAD + Dihydrolipolprotein <-> NADH + H+ + Lipoylprotein | cytosol | 1.8.1.4 | (AZKH_RS11045 and AZKH_RS26065 and AZKH_RS11040 and AZKH_RS26070) or (AZKH_RS11045 and AZKH_RS26070) | -
rxn06377_c0: glycine:lipoylprotein oxidoreductase (decarboxylating and acceptor-aminomethylating) | Glycine + H+ + Lipoylprotein -> CO2 + S-Aminomethyldihydrolipoylprotein | cytosol | 1.4.4.2 | AZKH_RS26065 and AZKH_RS11040 | -
rxn00541_c0: L-threonine acetaldehyde-lyase (glycine-forming) | L-Threonine <-> Glycine + Acetaldehyde | cytosol | 4.1.2.5 | AZKH_RS04165 | -
rxn01013_c0: D-Glycerate:NADP+ 2-oxidoreductase | NADP + Glycerate <-> NADPH + H+ + Hydroxypyruvate | cytosol | 1.1.1.79, 1.1.1.81 | AZKH_RS25860 and AZKH_RS05155 | -
rxn01011_c0: D-Glycerate:NAD+ 2-oxidoreductase | NAD + Glycerate <-> NADH + H+ + Hydroxypyruvate | cytosol | 1.1.1.26, 1.1.1.29, 1.1.1.81 | AZKH_RS25860 and AZKH_RS05155 | -
rxn01300_c0: ATP:L-homoserine O-phosphotransferase | ATP + L-Homoserine <-> ADP + H+ + O-Phospho-L-homoserine | cytosol | 2.7.1.39 | AZKH_RS02895 and AZKH_RS21945 | -
rxn01069_c0: O-phospho-L-homoserine phosphate-lyase (adding water;L-threonine-forming) | H2O + O-Phospho-L-homoserine -> Phosphate + L-Threonine | cytosol | 4.2.3.1, 4.2.99.2 | AZKH_RS14615 | -
rxn00737_c0: L-threonine ammonia-lyase (2-oxobutanoate-forming) | L-Threonine -> NH3 + 2-Oxobutyrate | cytosol | 4.3.1.19 | (AZKH_RS12595 and AZKH_RS21950) or AZKH_RS21465 | -
rxn00420_c0: O-phospho-L-serine phosphohydrolase | H2O + phosphoserine -> Phosphate + L-Serine | cytosol | 3.1.3.3 | AZKH_RS11875 and AZKH_RS17095 and AZKH_RS23995 and AZKH_RS21945 and AZKH_RS12815 | -
rxn10770_c0: choline dehydrogenase | NAD + Choline <-> NADH + H+ + Betaine aldehyde | cytosol | 1.1.1.1 | AZKH_RS22950 and AZKH_RS23570 | -
rxn01867_c0: p-cumic alcohol:NAD+ oxidoreductase | H2O + NAD + Betaine aldehyde -> NADH + 2 H+ + BET | cytosol | 1.2.1.8 | AZKH_RS23575 | -
rxn01868_c0: p-Cumic alcohol:NADP+ oxidoreductase | H2O + NADP + Betaine aldehyde -> NADPH + 2 H+ + BET | cytosol | 1.2.1.8 | AZKH_RS23575 | -